DUMP biosynthesis in Halanaerobium hydrogeniformans

Class: Pyrimidine metabolism. Proteins placed by automatic annotation (unreviewed entries).

Sub-pathway: dUMP from dCTP
Step 1 of 1: dCTP deaminase (dUMP-forming) (EC 3.5.4.30). Genes: dcd (Halsa_1876, E4RJ74)
  dCTP + 2 H2O = dUMP + NH4(+) + diphosphate [RHEA:19205]

Sub-pathway: dUMP from dCTP (dUTP route)
Step 2 of 2: dUTP diphosphatase (EC 3.6.1.23). Genes: dut (Halsa_1319, E4RKS6)
  dUTP + H2O = dUMP + diphosphate + H(+) [RHEA:10248]
